Organism: Pacificispira spongiicola. Proteins placed by automatic annotation (unreviewed entries).

Member: triose-phosphate isomerase (EC 5.3.1.1). Genes: tpiA (HH303_05950, A0A7Y0DYN1)
  D-glyceraldehyde 3-phosphate = dihydroxyacetone phosphate [RHEA:18585]
Member: phosphoenolpyruvate carboxykinase (ATP) (EC 4.1.1.49). Genes: pckA (HH303_10265, A0A7Y0E0D1)
  oxaloacetate + ATP = phosphoenolpyruvate + ADP + CO2 [RHEA:18617]
Member: pyruvate carboxylase (EC 6.4.1.1). Genes: HH303_10125 (A0A7Y0E088)
  hydrogencarbonate + pyruvate + ATP = oxaloacetate + ADP + phosphate + H(+) [RHEA:20844]

Pathway: gluconeogenesis (carbohydrate biosynthesis) in Pacificispira spongiicola.
